# Glyoxylate and dicarboxylate metabolism - Aurantimicrobium photophilum
KEGG pathway aum00630
Organism: Aurantimicrobium photophilum (Prokaryotes > Bacteria > Actinomycetota > Aurantimicrobium)
Derived from the reference map by orthology, which does not show that the pathway is active here.
Class: Metabolism > Carbohydrate metabolism

Reactions:
Acetyl-CoA => Acetoacetyl-CoA. 2 Acetyl-CoA <=> CoA + Acetoacetyl-CoA (R00238, EC 2.3.1.9). Catalysed by acetyl-CoA C-acetyltransferase: AURMO_00036.
Propanoyl-CoA => (S)-Methylmalonyl-CoA. ATP + Propanoyl-CoA + HCO3- <=> ADP + Orthophosphate + (S)-Methylmalonyl-CoA (R01859, EC 6.4.1.3). Catalysed by propionyl-CoA carboxylase beta subunit: AURMO_00366; acetyl-CoA/propionyl-CoA/long-chain acyl-CoA carboxylase, biotin carboxylase, biotin carboxyl carrier protein: AURMO_00362.
2-Phosphoglycolate => Glycolate. 2-Phosphoglycolate + H2O <=> Glycolate + Orthophosphate (R01334, EC 3.1.3.18). Catalysed by phosphoglycolate phosphatase: AURMO_01743, AURMO_01745.
Glycine => L-Serine. 5,10-Methylenetetrahydrofolate + Glycine + H2O <=> Tetrahydrofolate + L-Serine (R00945, EC 2.1.2.1). Catalysed by glycine hydroxymethyltransferase: AURMO_01464.
Glycine => Ammonia. Glycine + Tetrahydrofolate + NAD+ <=> 5,10-Methylenetetrahydrofolate + Ammonia + CO2 + NADH + H+ (R01221, EC 1.4.1.27). Catalysed by glycine cleavage system P protein (glycine dehydrogenase): AURMO_01219; dihydrolipoyl dehydrogenase: AURMO_00747; glycine cleavage system T protein (aminomethyltransferase): AURMO_01221; glycine cleavage system H protein: AURMO_01220.
Acetyl-CoA + Oxaloacetate <=> Citrate. Citrate + CoA <=> Acetyl-CoA + H2O + Oxaloacetate (R00351, EC 2.3.3.1). Catalysed by citrate synthase: AURMO_01207.
Citrate <=> cis-Aconitate. Citrate <=> cis-Aconitate + H2O (R01325, EC 4.2.1.3). Catalysed by aconitate hydratase: AURMO_00762.
cis-Aconitate <=> Isocitrate. Isocitrate <=> cis-Aconitate + H2O (R01900, EC 4.2.1.3). Catalysed by aconitate hydratase: AURMO_00762.
2-Oxoglutarate + Glyoxylate => 2-Hydroxy-3-oxoadipate. 2-Hydroxy-3-oxoadipate + CO2 <=> 2-Oxoglutarate + Glyoxylate (R00474, EC 2.2.1.5). Catalysed by multifunctional 2-oxoglutarate metabolism enzyme: AURMO_00429.
L-Glutamate => L-Glutamine. ATP + L-Glutamate + Ammonia <=> ADP + Orthophosphate + L-Glutamine (R00253, EC 6.3.1.2). Catalysed by glutamine synthetase: AURMO_01505, AURMO_00738, AURMO_00740, AURMO_01127.
Acetate => Acetyl-CoA. ATP + Acetate + CoA <=> AMP + Diphosphate + Acetyl-CoA (R00235, EC 6.2.1.1). Catalysed by acetyl-CoA synthetase: AURMO_00315.
N-Formylderivatives => Formate. 10-Formyltetrahydrofolate + H2O <=> Formate + Tetrahydrofolate (R00944, EC 3.5.1.10). Catalysed by formyltetrahydrofolate deformylase: AURMO_01465.

Modules complete in this genome:
Glycine cleavage system (M00621)
